# Predicted complex KLHL22-SCARF2
Organism: Homo sapiens
Complex Portal accession: CPX-18920

Components:
- KLHL22 (Kelch-like protein 22, UniProt Q53GT1)
- SCARF2 (Scavenger receptor class F member 2, UniProt Q96GP6)

hu.MAP: huMAP3_04395.1
Evidence: machine learning method evidence used in automatic assertion (ECO:0008004)